Pathway: Terpenoid backbone biosynthesis - Xanthomonas sp. SS
KEGG pathway xas00900
Organism: Xanthomonas sp. SS (Prokaryotes > Bacteria > other Gammaproteobacteria > Xanthomonas)
Derived from the reference map by orthology, which does not show that the pathway is active here.
Class: Metabolism > Metabolism of terpenoids and polyketides

Terpenoids, also known as isoprenoids, are a large class of natural products consisting of isoprene (C5) units. There are two biosynthetic pathways, the mevalonate pathway and the non-mevalonate pathway or the MEP/DOXP pathway, for the terpenoid building blocks: isopentenyl diphosphate (IPP) and dimethylallyl diphosphate (DMAPP). The action of prenyltransferases then generates higher-order building blocks: geranyl diphosphate (GPP), farsenyl diphosphate (FPP), and geranylgeranyl diphosphate (GGPP), which are the precursors of monoterpenoids (C10), sesquiterpenoids (C15), and diterpenoids (C20), respectively. Condensation of these building blocks gives rise to the precursors of sterols (C30) and carotenoids (C40). The MEP/DOXP pathway is absent in higher animals and fungi, but in green plants the MEP/DOXP and mevalonate pathways co-exist in separate cellular compartments. The MEP/DOXP pathway, operating in the plastids, is responsible for the formation of essential oil monoterpenes and linalyl acetate, some sesquiterpenes, diterpenes, and carotenoids and phytol. The mevalonate pathway, operating in the cytosol, gives rise to triterpenes, sterols, and most sesquiterpenes.

C5 isoprenoid biosynthesis, non-mevalonate pathway (module M00096, partly present):
1) D-Glyceraldehyde 3-phosphate + Pyruvate <=> 1-Deoxy-D-xylulose 5-phosphate. Pyruvate + D-Glyceraldehyde 3-phosphate <=> 1-Deoxy-D-xylulose 5-phosphate + CO2 (R05636, EC 2.2.1.7). Catalysed by 1-deoxy-D-xylulose-5-phosphate synthase: HEP74_01701.
2) 1-Deoxy-D-xylulose 5-phosphate => 2-C-Methyl-D-erythritol 4-phosphate. 2-C-Methyl-D-erythritol 4-phosphate + NADP+ <=> 1-Deoxy-D-xylulose 5-phosphate + NADPH + H+ (R05688, EC 1.1.1.267). Catalysed by 1-deoxy-D-xylulose-5-phosphate reductoisomerase: HEP74_01507.
3) 2-C-Methyl-D-erythritol 4-phosphate => 4-(Cytidine 5'-diphospho)-2-C-methyl-D-erythritol. 2-C-Methyl-D-erythritol 4-phosphate + CTP <=> 4-(Cytidine 5'-diphospho)-2-C-methyl-D-erythritol + Diphosphate (R05633, EC 2.7.7.60). Catalysed by 2-C-methyl-D-erythritol 4-phosphate cytidylyltransferase: HEP74_02368.
4) 4-(Cytidine 5'-diphospho)-2-C-methyl-D-erythritol => 2-Phospho-4-(cytidine 5'-diphospho)-2-C-methyl-D-erythritol. 4-(Cytidine 5'-diphospho)-2-C-methyl-D-erythritol + ATP <=> 2-Phospho-4-(cytidine 5'-diphospho)-2-C-methyl-D-erythritol + ADP (R05634, EC 2.7.1.148). Catalysed by 4-diphosphocytidyl-2-C-methyl-D-erythritol kinase: HEP74_03223.
5) 2-Phospho-4-(cytidine 5'-diphospho)-2-C-methyl-D-erythritol => 2-C-Methyl-D-erythritol 2,4-cyclodiphosphate. 2-Phospho-4-(cytidine 5'-diphospho)-2-C-methyl-D-erythritol <=> 2-C-Methyl-D-erythritol 2,4-cyclodiphosphate + CMP (R05637, EC 4.6.1.12). Catalysed by 2-C-methyl-D-erythritol 2,4-cyclodiphosphate synthase: HEP74_02367.
6) 2-C-Methyl-D-erythritol 2,4-cyclodiphosphate => 1-Hydroxy-2-methyl-2-butenyl 4-diphosphate. 2-C-Methyl-D-erythritol 2,4-cyclodiphosphate + 2 Reduced ferredoxin <=> 1-Hydroxy-2-methyl-2-butenyl 4-diphosphate + H2O + 2 Oxidized ferredoxin (R08689, EC 1.17.7.1). Catalysed by (E)-4-hydroxy-3-methylbut-2-enyl-diphosphate synthase: HEP74_02295. Alternatively: 1-Hydroxy-2-methyl-2-butenyl 4-diphosphate + H2O + Oxidized flavodoxin <=> 2-C-Methyl-D-erythritol 2,4-cyclodiphosphate + Reduced flavodoxin (R10859, EC 1.17.7.3). Catalysed by (E)-4-hydroxy-3-methylbut-2-enyl-diphosphate synthase: HEP74_02295.
7) 1-Hydroxy-2-methyl-2-butenyl 4-diphosphate => Isopentenyl diphosphate. 1-Hydroxy-2-methyl-2-butenyl 4-diphosphate + 2 Reduced ferredoxin + 2 H+ <=> Isopentenyl diphosphate + 2 Oxidized ferredoxin + H2O (R05884, EC 1.17.7.4). Catalysed by 4-hydroxy-3-methylbut-2-en-1-yl diphosphate reductase: ispH (HEP74_02897).
8) Isopentenyl diphosphate <=> Dimethylallyl diphosphate. Reaction R01123. No gene is listed for this step.

C10-C20 isoprenoid biosynthesis, bacteria (module M00364, partly present):
1) Dimethylallyl diphosphate + Isopentenyl diphosphate => Geranyl diphosphate. Dimethylallyl diphosphate + Isopentenyl diphosphate <=> Diphosphate + Geranyl diphosphate (R01658, EC 2.5.1.1). Catalysed by farnesyl diphosphate synthase: HEP74_02685.
2) Geranyl diphosphate + Isopentenyl diphosphate => trans,trans-Farnesyl diphosphate. Geranyl diphosphate + Isopentenyl diphosphate <=> Diphosphate + trans,trans-Farnesyl diphosphate (R02003, EC 2.5.1.10). Catalysed by farnesyl diphosphate synthase: HEP74_02685.
3) trans,trans-Farnesyl diphosphate + Isopentenyl diphosphate => Geranylgeranyl diphosphate. Reaction R02061. No gene is listed for this step.

Further reactions:
  Acetyl-CoA <=> Acetoacetyl-CoA. 2 Acetyl-CoA <=> CoA + Acetoacetyl-CoA (R00238, EC 2.3.1.9). Catalysed by acetyl-CoA C-acetyltransferase: HEP74_00243, HEP74_02788.
  1-Hydroxy-2-methyl-2-butenyl 4-diphosphate => Dimethylallyl diphosphate. Dimethylallyl diphosphate + 2 Oxidized ferredoxin + H2O <=> 1-Hydroxy-2-methyl-2-butenyl 4-diphosphate + 2 Reduced ferredoxin + 2 H+ (R08210, EC 1.17.7.4). Catalysed by 4-hydroxy-3-methylbut-2-en-1-yl diphosphate reductase: ispH.
  trans,trans-Farnesyl diphosphate => di-trans,poly-cis-Undecaprenyl diphosphate. trans,trans-Farnesyl diphosphate + 8 Isopentenyl diphosphate <=> di-trans,poly-cis-Undecaprenyl diphosphate + 8 Diphosphate (R06447, EC 2.5.1.31). Catalysed by undecaprenyl diphosphate synthase: HEP74_01509.
  trans,trans-Farnesyl diphosphate => all-trans-Octaprenyl diphosphate. trans,trans-Farnesyl diphosphate + 5 Isopentenyl diphosphate <=> all-trans-Octaprenyl diphosphate + 5 Diphosphate (R09248, EC 2.5.1.90). Catalysed by octaprenyl-diphosphate synthase: HEP74_01351.
